L-proline degradation into L-glutamate in Oceanobacillus iheyensis HTE831

Class: Amino-acid degradation. Proteins placed by automatic annotation (unreviewed entries).

Sub-pathway: L-glutamate from L-proline
Step 1 of 2: proline dehydrogenase (EC 1.5.5.2). Genes: OB1350 (Q8CXJ6)
  L-proline + a quinone = (S)-1-pyrroline-5-carboxylate + a quinol + H(+) [RHEA:23784]
